Organism: Glycine max
Source: MapMan bin assignment (PLAZA 5.0)

Genes assigned to this bin (2):
- LOC100805425 (metallocarboxypeptidase A-like protein TRV_02598)
- LOC100813842 (carboxypeptidase B2)

MapMan bin: Protein homeostasis > proteolysis > metallopeptidase activities > carboxypeptidase activities > M14-class carboxypeptidase
Identifier: 19.4.5.7.1
Parent bin: Protein homeostasis > proteolysis > metallopeptidase activities > carboxypeptidase activities
